Organism: Chenopodium quinoa
Source: MapMan bin assignment (MapMan store resource 546)

Genes assigned to this bin (2):
- aur62040211-ra
- aur62009213-ra

MapMan bin: Protein biosynthesis > aminoacyl-tRNA synthetase activities > glutamyl-tRNA-dependent amidotransferase complex > component GatC
Identifier: 17.2.8.3
Parent bin: Protein biosynthesis > aminoacyl-tRNA synthetase activities > glutamyl-tRNA-dependent amidotransferase complex
